Organism: Elaeis guineensis
Source: MapMan bin assignment (PLAZA 5.0)

Genes assigned to this bin (1):
- p5.00_sc00217_p0014

MapMan bin: Protein homeostasis > ubiquitin-proteasome system > membrane-associated protein degradation > ER-associated protein degradation (ERAD) > HRD1 E3 ubiquitin ligase complex > associated plant-specific component PAWH
Identifier: 19.2.4.2.1.6
Parent bin: Protein homeostasis > ubiquitin-proteasome system > membrane-associated protein degradation > ER-associated protein degradation (ERAD) > HRD1 E3 ubiquitin ligase complex
